Organism: Homo sapiens

Predicted complexes listed under this subunit:
- [this subunit], INSL5 [hu.MAP3]
- [this subunit], UBR2, SMOC1 [hu.MAP3]

Subunit: PLXDC2